L-phenylalanine biosynthesis in Dietzia timorensis

Class: Amino-acid biosynthesis. Proteins placed by automatic annotation (unreviewed entries).

Sub-pathway: phenylpyruvate from prephenate
Step 1 of 1: prephenate dehydratase (EC 4.2.1.51). Genes: pheA (BJL86_0214, A0A173LFM9)
  prephenate + H(+) = 3-phenylpyruvate + CO2 + H2O [RHEA:21648]
